Organism: Homo sapiens
Evidence: text mining, prediction, high-throughput screens or automatic expansion of pathway diagrams; not curated as such by hand

Text-mined or predicted regulation:
- HIF1A (Hypoxia-inducible factor 1-alpha) regulates transcription of [this gene product] [PAZAR, DoRothEA confidence D; PMID 21447827]
- TP53 (Cellular tumor antigen p53) induces transcription of [this gene product] [ExTRI; PMID 16596216]
- Transcription factors without a cited paper, each regulates transcription of [this gene product]: CTCF, EGR1 [PAZAR, DoRothEA confidence D]

Target: EFNB3
Identifier: Q15768
Protein name: Ephrin-B3